Complex: Predicted complex SP3-TSHB
Organism: Homo sapiens
Complex Portal accession: CPX-22482

Components:
1. TSHB (Thyrotropin subunit beta, UniProt P01222)
2. SP3 (Transcription factor Sp3, UniProt Q02447)

hu.MAP: huMAP3_13478.1
Evidence: machine learning method evidence used in automatic assertion (ECO:0008004)